Nitrate reduction (assimilation) in Microbacterium terrae

Class: Nitrogen metabolism. Proteins placed by automatic annotation (unreviewed entries).

Member: assimilatory sulfite reductase (ferredoxin) (EC 1.8.7.1). Genes: nasD (RS81_02317, A0A0M2H4S5)
  hydrogen sulfide + 6 oxidized [2Fe-2S]-[ferredoxin] + 3 H2O = sulfite + 6 reduced [2Fe-2S]-[ferredoxin] + 7 H(+) [RHEA:23132]
